Lipoprotein biosynthesis (N-acyl transfer) in Puniceibacterium antarcticum

Class: Protein modification. Proteins placed by automatic annotation (unreviewed entries).

Member: apolipoprotein N-acyltransferase (EC 2.3.1.269). Genes: lnt (P775_20040, A0A2G8RA24)
  N-terminal S-1,2-diacyl-sn-glyceryl-L-cysteinyl-[lipoprotein] + a glycerophospholipid = N-acyl-S-1,2-diacyl-sn-glyceryl-L-cysteinyl-[lipoprotein] + a 2-acyl-sn-glycero-3-phospholipid + H(+) [RHEA:48228]
